MapMan bin: Protein translocation > nucleus > nucleocytoplasmic transport > nuclear pore complex (NPC) > central subcomplex
Species: Ceratophyllum demersum
Database: MapMan bin assignment (PLAZA 5.0)
Identifier: 23.5.1.1.6
Parent bin: Protein translocation > nucleus > nucleocytoplasmic transport > nuclear pore complex (NPC)
Child terms with annotated genes: Protein translocation > nucleus > nucleocytoplasmic transport > nuclear pore complex (NPC) > central subcomplex > nucleoporin (NUP98) (2); Protein translocation > nucleus > nucleocytoplasmic transport > nuclear pore complex (NPC) > central subcomplex > nucleoporin (NUP62) (2); Protein translocation > nucleus > nucleocytoplasmic transport > nuclear pore complex (NPC) > central subcomplex > nucleoporin (NUP58) (2); Protein translocation > nucleus > nucleocytoplasmic transport > nuclear pore complex (NPC) > central subcomplex > nucleoporin (NUP54) (2); Protein translocation > nucleus > nucleocytoplasmic transport > nuclear pore complex (NPC) > central subcomplex > nucleoporin (NUP35) (2)

Protein translocation > nucleus > nucleocytoplasmic transport > nuclear pore complex (NPC) > central subcomplex > nucleoporin (NUP98) (2):
CDE02G3369, CDE09G0071

Protein translocation > nucleus > nucleocytoplasmic transport > nuclear pore complex (NPC) > central subcomplex > nucleoporin (NUP62) (2):
- CDE02G2440
- CDE04G1707

Protein translocation > nucleus > nucleocytoplasmic transport > nuclear pore complex (NPC) > central subcomplex > nucleoporin (NUP58) (2):
CDE01G0732, CDE02G2721

Protein translocation > nucleus > nucleocytoplasmic transport > nuclear pore complex (NPC) > central subcomplex > nucleoporin (NUP54) (2):
- CDE02G4251
- CDE06G2258

Protein translocation > nucleus > nucleocytoplasmic transport > nuclear pore complex (NPC) > central subcomplex > nucleoporin (NUP35) (2):
CDE05G1429 CDE05G3078
